Organism: Quercus lobata. Proteins placed by automatic annotation (unreviewed entries).

Sub-pathway: pyridoxal 5'-phosphate from pyridoxamine 5'-phosphate
Step 1 of 1: NAD(P)H-hydrate epimerase (EC 5.1.99.6). Genes: QL09p016947 (A0A7N2MID8)
  (6R)-NADHX = (6S)-NADHX [RHEA:32215]
  (6R)-NADPHX = (6S)-NADPHX [RHEA:32227]

Not placed at a step:
Other members. Genes: LOC115954549 (A0A7N2MDR1)

Pathway: pyridoxal 5'-phosphate salvage (cofactor metabolism) in Quercus lobata.
